EMBL GEMs Desulfotomaculum alkaliphilum DSM 12257: Central Metabolism
Organism: Desulfotomaculum alkaliphilum DSM 12257
3 reactions and 2 genes.
The model file names no subsystems; reactions are grouped by the subsystem or pathway that their identifiers have in BiGG, VMH, KEGG or MetaCyc, so a group may be only a fragment of its pathway.

1. Fumarate reductase / succinate dehydrogenase (irreversible) (periplasmic, membrane potential dissipating) (FRD2rpp)
   Menaquinone 8 [cytosol] + Succinate [cytosol] + 2 H+ [periplasm] -> Fumarate [cytosol] + 2 H+ [cytosol] + Menaquinol 8 [cytosol]

2. Inositol 2-dehydrogenase (INS2D), EC 1.1.1.18
   Myo-Inositol + NAD+ -> H+ + NADH + 2-Inosose  (cytosol)
   Genes: WP_031515095.1

3. Pyruvate,phosphate dikinase. (PPDK), EC 2.7.9.1
   ATP + Phosphate + Pyruvate -> AMP + H+ + Phosphoenolpyruvate + Diphosphate  (cytosol)
   Genes: WP_031513308.1

Genes: WP_031515095.1, WP_031513308.1